L-lysine biosynthesis via DAP pathway in Lentibacter algarum

Class: Amino-acid biosynthesis. Proteins placed by automatic annotation (unreviewed entries).

Sub-pathway: (S)-tetrahydrodipicolinate from L-aspartate
Step 1 of 4: aspartate kinase (EC 2.7.2.4). Genes: SAMN05444486_102138 (A0A1H3JTP2)
  L-aspartate + ATP = 4-phospho-L-aspartate + ADP [RHEA:23776]
Step 2 of 4: aspartate-semialdehyde dehydrogenase (EC 1.2.1.11). Genes: asd (SAMN05444486_103301, A0A1H3M0F0)
  L-aspartate 4-semialdehyde + phosphate + NADP(+) = 4-phospho-L-aspartate + NADPH + H(+) [RHEA:24284]
Step 3 of 4: 4-hydroxy-tetrahydrodipicolinate synthase (EC 4.3.3.7). Genes: dapA (SAMN05444486_103542, A0A1H3MEC7)
  L-aspartate 4-semialdehyde + pyruvate = (2S,4S)-4-hydroxy-2,3,4,5-tetrahydrodipicolinate + H2O + H(+) [RHEA:34171]
Step 4 of 4: 4-hydroxy-tetrahydrodipicolinate reductase (EC 1.17.1.8). Genes: dapB (SAMN05444486_103555, A0A1H3MF45)
  (S)-2,3,4,5-tetrahydrodipicolinate + NAD(+) + H2O = (2S,4S)-4-hydroxy-2,3,4,5-tetrahydrodipicolinate + NADH + H(+) [RHEA:35323]
  (S)-2,3,4,5-tetrahydrodipicolinate + NADP(+) + H2O = (2S,4S)-4-hydroxy-2,3,4,5-tetrahydrodipicolinate + NADPH + H(+) [RHEA:35331]

Sub-pathway: LL-2,6-diaminopimelate from (S)-tetrahydrodipicolinate (succinylase route)
Step 1 of 3: 2,3,4,5-tetrahydropyridine-2,6-dicarboxylate N-succinyltransferase (EC 2.3.1.117). Genes: dapD (SAMN05444486_10147, A0A1H3GWC3)
  (S)-2,3,4,5-tetrahydrodipicolinate + succinyl-CoA + H2O = (S)-2-succinylamino-6-oxoheptanedioate + CoA [RHEA:17325]
Step 3 of 3: succinyl-diaminopimelate desuccinylase (EC 3.5.1.18). Genes: dapE (SAMN05444486_101209, A0A1H3H4U8)
  N-succinyl-(2S,6S)-2,6-diaminopimelate + H2O = (2S,6S)-2,6-diaminopimelate + succinate [RHEA:22608]

Sub-pathway: DL-2,6-diaminopimelate from LL-2,6-diaminopimelate
Step 1 of 1: diaminopimelate epimerase (EC 5.1.1.7). Genes: dapF (SAMN05444486_103506, A0A1H3MCX4)
  (2S,6S)-2,6-diaminopimelate = meso-2,6-diaminopimelate [RHEA:15393]

Sub-pathway: L-lysine from DL-2,6-diaminopimelate
Step 1 of 1: diaminopimelate decarboxylase (EC 4.1.1.20). Genes: lysA (SAMN05444486_101605, A0A1H3HR10)
  meso-2,6-diaminopimelate + H(+) = L-lysine + CO2 [RHEA:15101]
